CTP biosynthesis via de novo pathway in Halomonas lysinitropha

Class: Pyrimidine metabolism. Proteins placed by automatic annotation (unreviewed entries).

Sub-pathway: UDP from UMP (UMPK route)
Step 1 of 1: UMP kinase (EC 2.7.4.22). Genes: pyrH (HALO32_01916, A0A5K1I397)
  UMP + ATP = UDP + ADP [RHEA:24400]

Sub-pathway: CTP from UDP
Step 2 of 2: CTP synthase (glutamine hydrolyzing) (EC 6.3.4.2). Genes: pyrG (HALO32_01970, A0A5K1I7N4)
  UTP + L-glutamine + ATP + H2O = CTP + L-glutamate + ADP + phosphate + 2 H(+) [RHEA:26426]
  UTP + NH4(+) + ATP = CTP + ADP + phosphate + 2 H(+) [RHEA:16597]
  L-glutamine + H2O = L-glutamate + NH4(+) [RHEA:15889]
